Streptomyces lincolnensis B48
=============================

Carbohydrate-active enzymes of this genome, by CAZy family (locus or protein name [GenBank protein]).
Taxonomy ID: 1915
Lineage: cellular organisms; Bacteria; Bacillati; Actinomycetota; Actinomycetes; Kitasatosporales; Streptomycetaceae; Streptomyces
Glycoside Hydrolases (GH) in 199 proteins; GlycosylTransferases (GT) in 78 proteins; Polysaccharide Lyases (PL) in 21 proteins; Carbohydrate Esterases (CE) in 22 proteins; Auxiliary Activitys (AA) in 6 proteins; Carbohydrate-Binding Modules (CBM) in 80 proteins

GH1 (3): GJU35_01180 [QMV04411.1]; GJU35_15410 [QMV06926.1]; GJU35_17005 [QMV07206.1]
GH2 (6): GJU35_35670 [QMV10481.1]; GJU35_39265 [QMV11128.1]; GJU35_34395 [QMV10250.1]; GJU35_41210 [QMV11478.1]; GJU35_37875 [QMV10886.1]; GJU35_03460 [QMV12131.1]
GH2+CBMnc+GH2 (1): GJU35_36635 [QMV10657.1]
GH3 (8): GJU35_06945 [QMV05414.1]; GJU35_07960 [QMV05587.1]; GJU35_34725 (fragment) [QMV12647.1]; GJU35_14425 [QMV06754.1]; GJU35_30230 [QMV09512.1]; GJU35_34710 [QMV10308.1]; GJU35_17710 [QMV07327.1]; GJU35_16760 [QMV07164.1]
GH3+CBM2 (1): GJU35_36075 [QMV10548.1]
GH3+CBM6 (2): GJU35_32775 [QMV09963.1]; GJU35_27370 [QMV12544.1]
GH4 (2): GJU35_16255 [QMV07075.1]; GJU35_37905 [QMV10891.1]
GH5 (3): GJU35_03690 [QMV12142.1]; GJU35_41385 [QMV11507.1]; GJU35_34715 [QMV12645.1]
GH5+CBM2 (2): GJU35_06515 [QMV05338.1]; GJU35_25075 [QMV08590.1]
GH6 (3): GJU35_31195 [QMV09681.1]; GJU35_08655 [QMV12228.1]; GJU35_28005 [QMV09107.1]
GH6+CBM3 (1): GJU35_36080 [QMV10549.1]
GH10 (1): GJU35_08200 [QMV05632.1]
GH10+CBM13 (1): GJU35_06995 [QMV05421.1]
GH10+CBM13+GH62 (1): GJU35_20980 [QMV07898.1]
GH10+CBM2 (1): GJU35_17700 [QMV07325.1]
GH12 (2): GJU35_03305 [QMV04785.1]; GJU35_32810 [QMV09970.1]
GH12+CBM2 (1): GJU35_36070 [QMV10547.1]
GH13 (10): GJU35_31510 [QMV09734.1]; GJU35_21645 [QMV08004.1]; GJU35_06520 [QMV05339.1]; GJU35_03285 [QMV04781.1]; GJU35_31505 (TreS) [QMV09733.1]; GJU35_13470 [QMV06587.1]; GJU35_02240 (TreS) [QMV04594.1]; GJU35_13465 [QMV06586.1]; GJU35_35160 (TreY) [QMV10386.1]; GJU35_02235 [QMV04593.1]
GH13+CBM41+CBM41+CBM48+GH13 (1): GJU35_13455 (PulA) [QMV06584.1]
GH15 (5): GJU35_10770 [QMV12265.1]; GJU35_03925 [QMV04882.1]; GJU35_11070 [QMV06142.1]; GJU35_02940 [QMV04723.1]; GJU35_05180 [QMV05104.1]
GH16 (1): GJU35_36210 [QMV10574.1]
GH16+CBM6 (1): GJU35_37810 [QMV10874.1]
GH18 (2): GJU35_08565 [QMV05700.1]; GJU35_18655 [QMV07495.1]
GH19 (1): GJU35_02770 [QMV04695.1]
GH20 (3): GJU35_27500 [QMV09016.1]; GJU35_39305 [QMV11136.1]; GJU35_28170 [QMV09136.1]
GH23 (1): GJU35_23950 [QMV08389.1]
GH25 (2): GJU35_31655 [QMV09760.1]; GJU35_11145 [QMV06156.1]
GH27+CBM35 (1): GJU35_02500 [QMV04644.1]
GH28 (1): GJU35_35535 [QMV10455.1]
GH29 (3): GJU35_39310 [QMV11137.1]; GJU35_37915 [QMV12692.1]; GJU35_04395 [QMV04968.1]
GH29+CBM32+CBM13 (1): GJU35_43670 [QMV11899.1]
GH30 (2): GJU35_13460 [QMV06585.1]; GJU35_27940 [QMV09094.1]
GH30+CBM13 (2): GJU35_41955 [QMV11604.1]; GJU35_04545 [QMV12159.1]
GH31 (3): GJU35_08355 [QMV05660.1]; GJU35_27380 (YicI) [QMV08993.1]; GJU35_32820 [QMV09972.1]
GH32 (1): GJU35_02085 [QMV04565.1]
GH33 (2): GJU35_15370 [QMV06919.1]; GJU35_37325 [QMV10783.1]
GH35 (5): GJU35_14590 [QMV06786.1]; GJU35_13765 [QMV06642.1]; GJU35_12345 [QMV06384.1]; GJU35_40690 [QMV11382.1]; GJU35_40695 [QMV11383.1]
GH36 (2): GJU35_38550 [QMV12699.1]; GJU35_40555 [QMV12731.1]
GH38 (2): GJU35_37910 [QMV10892.1]; GJU35_34750 [QMV10312.1]
GH39 (2): GJU35_10450 [QMV06033.1]; GJU35_26535 [QMV08848.1]
GH39+CBM35+CBM35+CBM35 (2): GJU35_06225 [QMV05289.1]; GJU35_07160 [QMV05452.1]
GH39+CBM35+CBMnc+CBM35 (1): GJU35_40580 [QMV11361.1]
GH42 (5): GJU35_32800 [QMV09968.1]; GJU35_40355 [QMV11321.1]; GJU35_04310 [QMV04951.1]; GJU35_34280 [QMV10229.1]; GJU35_41960 [QMV11605.1]
GH43 (5): GJU35_14535 [QMV06775.1]; GJU35_35585 [QMV10465.1]; GJU35_01685 [QMV12103.1]; GJU35_14600 [QMV06788.1]; GJU35_43235 (fragment) [QMV12777.1]
GH43+CBM13 (3): GJU35_14530 [QMV06774.1]; GJU35_35830 [QMV10510.1]; GJU35_35590 [QMV10466.1]
GH43+CBM35 (1): GJU35_03485 [QMV04814.1]
GH43+CBM42 (4): GJU35_25810 [QMV08724.1]; GJU35_35825 [QMV12664.1]; GJU35_34935 [QMV10344.1]; GJU35_39620 [QMV11193.1]
GH43+CBM91 (3): GJU35_08220 [QMV05636.1]; GJU35_11435 [QMV06214.1]; GJU35_35490 [QMV10447.1]
GH43+GH43 (2): GJU35_11380 [QMV06203.1]; GJU35_01750 [QMV04506.1]
GH51 (3): GJU35_09430 [QMV05849.1]; GJU35_14595 [QMV06787.1]; GJU35_05825 [QMV05219.1]
GH53 (3): GJU35_18535 [QMV07476.1]; GJU35_04540 [QMV04990.1]; GJU35_03505 [QMV04817.1]
GH63 (2): GJU35_07135 [QMV05447.1]; GJU35_15210 [QMV06893.1]
GH65 (2): GJU35_42085 [QMV11625.1]; GJU35_41685 [QMV11555.1]
GH67 (1): GJU35_34290 [QMV10231.1]
GH74 (2): GJU35_32795 [QMV09967.1]; GJU35_03465 [QMV04811.1]
GH74+CBM2 (1): GJU35_37265 [QMV10771.1]
GH75 (2): GJU35_37290 [QMV10776.1]; GJU35_04060 [QMV04904.1]
GH77 (1): GJU35_16190 (MalQ) [QMV07063.1]
GH78 (3): GJU35_40050 [QMV11268.1]; GJU35_39925 (fragment) [QMV11245.1]; GJU35_40805 [QMV11401.1]
GH84 (1): GJU35_34765 [QMV12649.1]
GH92 (1): GJU35_19340 [QMV07618.1]
GH95 (3): GJU35_32805 [QMV09969.1]; GJU35_02495 [QMV04643.1]; GJU35_01700 [QMV04498.1]
GH97 (1): GJU35_21430 [QMV07968.1]
GH106 (1): GJU35_05420 [QMV05146.1]
GH114 (1): GJU35_13205 [QMV06540.1]
GH115 (1): GJU35_06490 [QMV12190.1]
GH121 (1): GJU35_04580 [QMV04996.1]
GH127 (1): GJU35_04555 [QMV04991.1]
GH135 (1): GJU35_13210 [QMV06541.1]
GH136 (2): GJU35_03755 [QMV04856.1]; GJU35_02925 [QMV04721.1]
GH141+CBM108 (2): GJU35_01280 (fragment) [QMV04428.1]; GJU35_43640 (fragment) [QMV11896.1]
GH146 (2): GJU35_06405 [QMV05322.1]; GJU35_04550 [QMV12160.1]
GH154 (1): GJU35_35605 [QMV10469.1]
GH171 (1): GJU35_10210 [QMV05990.1]
GH176 (3): GJU35_03290 [QMV04782.1]; GJU35_15215 [QMV06894.1]; GJU35_33455 [QMV12625.1]
GH178 (1): GJU35_13975 [QMV06675.1]
GH184 (1): GJU35_29660 [QMV09405.1]
GHnc (11): GJU35_29875 [QMV09445.1]; GJU35_01885 [QMV04530.1]; GJU35_16345 [QMV07091.1]; GJU35_06525 [QMV05340.1]; GJU35_29085 [QMV12568.1]; GJU35_14040 [QMV06688.1]; GJU35_17340 [QMV07260.1]; GJU35_12230 [QMV06365.1]; GJU35_00455 [QMV04309.1]; GJU35_16525 [QMV07121.1]; GJU35_10935 [QMV06116.1]
GHnc+CBM50 (3): GJU35_39240 [QMV11124.1]; GJU35_26615 [QMV08863.1]; GJU35_10645 [QMV06068.1]
GT1 (7): GJU35_41410 [QMV12744.1]; GJU35_04600 [QMV05000.1]; GJU35_40550 (fragment) [QMV11357.1]; GJU35_31380 [QMV09712.1]; GJU35_29295 [QMV09341.1]; GJU35_41395 [QMV11509.1]; GJU35_35260 (MgT) [QMV10405.1]
GT2 (25): GJU35_27285 [QMV08979.1]; GJU35_10430 [QMV06029.1]; GJU35_17185 [QMV07237.1]; GJU35_27290 [QMV08980.1]; GJU35_05005 [QMV12165.1]; GJU35_28285 [QMV09156.1]; GJU35_27280 [QMV08978.1]; GJU35_26970 [QMV08925.1]; GJU35_20200 [QMV07762.1]; GJU35_41280 [QMV11490.1]; GJU35_28760 [QMV09243.1]; GJU35_15795 [QMV06996.1]; GJU35_34365 [QMV10244.1]; GJU35_02905 [QMV04718.1]; GJU35_16075 [QMV07046.1]; GJU35_08540 [QMV05695.1]; GJU35_33990 [QMV12634.1]; GJU35_33995 [QMV10176.1]; GJU35_15750 [QMV06988.1]; GJU35_35815 [QMV12663.1]; GJU35_28750 [QMV09241.1]; GJU35_31185 [QMV09679.1]; GJU35_28270 [QMV09153.1]; GJU35_27850 [QMV09078.1]; GJU35_34830 [QMV12651.1]
GT4 (18): GJU35_08480 [QMV05683.1]; GJU35_34240 [QMV10221.1]; GJU35_16485 [QMV07115.1]; GJU35_37670 [QMV12689.1]; GJU35_24410 (MshA) [QMV08474.1]; GJU35_08485 [QMV05684.1]; GJU35_09030 [QMV05785.1]; GJU35_29860 [QMV09442.1]; GJU35_01490 [QMV04466.1]; GJU35_16510 [QMV07119.1]; GJU35_12970 [QMV06498.1]; GJU35_14665 [QMV06800.1]; GJU35_10785 [QMV06092.1]; GJU35_13220 [QMV06543.1]; GJU35_39255 (GlgA) [QMV11126.1]; GJU35_13985 [QMV06677.1]; GJU35_20860 [QMV07877.1]; GJU35_43430 [QMV11858.1]
GT8 (1): GJU35_28250 [QMV09149.1]
GT20 (1): GJU35_24725 [QMV08526.1]
GT28 (1): GJU35_12715 (MurG) [QMV06454.1]
GT35 (1): GJU35_31520 (GlgP) [QMV09736.1]
GT39 (2): GJU35_26305 [QMV08807.1]; GJU35_06325 [QMV12186.1]
GT51 (4): GJU35_20120 [QMV07750.1]; GJU35_22475 [QMV08140.1]; GJU35_29125 [QMV09308.1]; GJU35_27780 [QMV09068.1]
GT81 (1): GJU35_24730 [QMV08527.1]
GT87 (2): GJU35_04245 [QMV04938.1]; GJU35_14100 [QMV06699.1]
GT89 (1): GJU35_16570 [QMV07129.1]
GT119 (4): GJU35_12720 (FtsW) [QMV06455.1]; GJU35_15880 (RodA) [QMV07013.1]; GJU35_22235 [QMV08098.1]; GJU35_30650 [QMV09584.1]
GT121 (1): GJU35_16495 [QMV07117.1]
GTnc (7): GJU35_10435 [QMV06030.1]; GJU35_31400 (fragment) [QMV09715.1]; GJU35_10590 [QMV06059.1]; GJU35_27035 [QMV08938.1]; GJU35_28460 [QMV09190.1]; GJU35_38470 [QMV10995.1]; GJU35_19775 [QMV07692.1]
PL1 (5): GJU35_11400 [QMV06207.1]; GJU35_41315 [QMV11496.1]; GJU35_21900 [QMV08041.1]; GJU35_11415 [QMV06210.1]; GJU35_11450 [QMV06217.1]
PL1+CE8 (2): GJU35_11430 [QMV06213.1]; GJU35_24125 [QMV08421.1]
PL3 (3): GJU35_06305 [QMV05305.1]; GJU35_11370 [QMV06201.1]; GJU35_03300 [QMV04784.1]
PL4 (1): GJU35_35595 [QMV10467.1]
PL7 (1): GJU35_14850 [QMV06833.1]
PL8 (1): GJU35_32115 [QMV09848.1]
PL9 (5): GJU35_03490 [QMV04815.1]; GJU35_39550 [QMV11180.1]; GJU35_11375 [QMV06202.1]; GJU35_11390 [QMV06205.1]; GJU35_21435 [QMV07969.1]
PL11 (1): GJU35_37260 [QMV10770.1]
PL26 (1): GJU35_09095 [QMV05796.1]
PL42 (1): GJU35_40845 [QMV11409.1]
CE1+CBM2 (1): GJU35_06300 [QMV05304.1]
CE4 (3): GJU35_39445 [QMV11161.1]; GJU35_40055 [QMV11269.1]; GJU35_21195 [QMV07930.1]
CE4+GT2 (2): GJU35_05305 [QMV05125.1]; GJU35_27415 [QMV09000.1]
CE7 (2): GJU35_34255 [QMV10224.1]; GJU35_04190 [QMV04927.1]
CE8 (2): GJU35_11410 [QMV06209.1]; GJU35_11405 [QMV06208.1]
CE9 (1): GJU35_24700 (NagA) [QMV08521.1]
CE12 (4): GJU35_11420 [QMV06211.1]; GJU35_35600 [QMV10468.1]; GJU35_03495 [QMV04816.1]; GJU35_03500 [QMV12133.1]
CE14 (3): GJU35_01415 [QMV04451.1]; GJU35_28725 (McA) [QMV09236.1]; GJU35_29600 (MshB) [QMV09394.1]
CEnc+CEnc (1): GJU35_05330 [QMV05130.1]
AA10 (4): GJU35_00785 [QMV04355.1]; GJU35_35040 [QMV10363.1]; GJU35_17160 [QMV07233.1]; GJU35_10495 [QMV06042.1]
AA10+CBM2 (2): GJU35_34250 [QMV10223.1]; GJU35_36085 [QMV10550.1]
CBM2 (2): GJU35_35710 [QMV10488.1]; GJU35_00780 [QMV04354.1]
CBM2+GH18 (1): GJU35_31005 [QMV09645.1]
CBM2+GH48 (1): GJU35_37270 [QMV10772.1]
CBM2+GH6 (1): GJU35_37275 [QMV10773.1]
CBM3+GHnc (1): GJU35_34375 [QMV10246.1]
CBM4+GH9 (1): GJU35_41215 [QMV11479.1]
CBM6 (1): GJU35_37435 [QMV12686.1]
CBM11+GH3 (1): GJU35_32075 [QMV09840.1]
CBM13 (1): GJU35_03475 [QMV04812.1]
CBM13+CEnc (1): GJU35_06990 [QMV12202.1]
CBM13+GH43 (1): GJU35_04585 [QMV04997.1]
CBM13+GH62 (1): GJU35_07000 [QMV05422.1]
CBM13+GH74 (1): GJU35_20985 [QMV12431.1]
CBM16+GH18 (1): GJU35_28980 [QMV09283.1]
CBM32+GH29+CBM13 (1): GJU35_01250 [QMV04425.1]
CBM32+GH53 (1): GJU35_03480 [QMV04813.1]
CBM35 (1): GJU35_24690 [QMV08519.1]
CBM42 (2): GJU35_11695 [QMV06263.1]; GJU35_20975 [QMV07897.1]
CBM48+GH13 (6): GJU35_35135 (TreZ) [QMV10381.1]; GJU35_31495 (GlgB) [QMV09731.1]; GJU35_02220 (GlgX) [QMV04590.1]; GJU35_35165 (GlgX) [QMV10387.1]; GJU35_31590 (GlgX) [QMV09749.1]; GJU35_02250 (GlgB) [QMV04596.1]
CBM50 (2): GJU35_26610 [QMV08862.1]; GJU35_38555 [QMV11010.1]
CBM50+GHnc (1): GJU35_18505 [QMV07470.1]
CBM63 (2): GJU35_03470 [QMV12132.1]; GJU35_14845 [QMV06832.1]
CBM108+CBM108 (1): GJU35_35540 [QMV10456.1]
CBMnc (3): GJU35_07965 [QMV05588.1]; GJU35_26810 [QMV08898.1]; GJU35_41190 [QMV11474.1]
CBMnc+GH92 (1): GJU35_34295 [QMV10232.1]